A KEGG organism pathway
Organism: Thalassospira lucentensis (Prokaryotes > Bacteria > Alphaproteobacteria > Thalassospira)
Projected from a reference pathway through KEGG orthologs, so not all of it need apply to this organism.

Reactions:
  Anthranilate => Anthraniloyl-CoA. ATP + Anthranilate + CoA <=> AMP + Diphosphate + Anthraniloyl-CoA (R00982, EC 6.2.1.32). Catalysed by 2-aminobenzoate-CoA ligase: R1T41_01625.
  Anthraniloyl-CoA => 2-Amino-5-oxocyclohex-1-enecarbonyl-CoA. Anthraniloyl-CoA + Oxygen + 2 NADH + 2 H+ <=> 2-Amino-5-oxocyclohex-1-enecarbonyl-CoA + H2O + 2 NAD+ (R03998, EC 1.14.13.40). Catalysed by anthraniloyl-CoA monooxygenase: R1T41_01650.
  Anthraniloyl-CoA => 2-Amino-5-oxocyclohex-1-enecarbonyl-CoA. Anthraniloyl-CoA + Oxygen + 2 NADPH + 2 H+ <=> 2-Amino-5-oxocyclohex-1-enecarbonyl-CoA + H2O + 2 NADP+ (R03999, EC 1.14.13.40). Catalysed by anthraniloyl-CoA monooxygenase: R1T41_01650.
  Benzoyl phosphate => Benzoate. Benzoyl phosphate + H2O <=> Benzoate + Orthophosphate (R01421, EC 3.6.1.7). Catalysed by acylphosphatase: R1T41_14820.
  Phenol => 4-Hydroxybenzoate. 4-Hydroxybenzoate <=> Phenol + CO2 (R01238, EC 4.1.1.61). Catalysed by flavin prenyltransferase: R1T41_02145.
  Crotonoyl-CoA => (S)-3-Hydroxybutanoyl-CoA. (S)-3-Hydroxybutanoyl-CoA <=> Crotonoyl-CoA + H2O (R03026, EC 4.2.1.17). Catalysed by enoyl-CoA hydratase: R1T41_08555.

This pathway is Aminobenzoate degradation - Thalassospira lucentensis.
KEGG pathway tlu00627
Class: Metabolism > Xenobiotics biodegradation and metabolism
